# AOC3
Organism: Callithrix jacchus

Ligands in cell-cell communication lists:
SIGLEC10: listed by ConnectomeDB2025; inferred from the human pair; PMID 19861682